S-adenosyl-L-methionine biosynthesis in Neoaquamicrobium microcysteis

Class: Amino-acid biosynthesis. Proteins placed by automatic annotation (unreviewed entries).

Other members. Genes: FY036_23045 (A0A5D4GT33)
